Glyoxylate cycle in Terrimesophilobacter mesophilus

Class: Carbohydrate metabolism. Proteins placed by automatic annotation (unreviewed entries).

Sub-pathway: (S)-malate from isocitrate
Step 2 of 2: malate synthase (EC 2.3.3.9). Genes: aceB (E3N84_06875, A0A4R8VCD9)
  glyoxylate + acetyl-CoA + H2O = (S)-malate + CoA + H(+) [RHEA:18181]
